Cholesterol biosynthesis in Anopheles coluzzii

Class: Steroid biosynthesis. Proteins placed by automatic annotation (unreviewed entries).

Member: diphosphomevalonate decarboxylase (EC 4.1.1.33). Genes: ACON001611 (A0A6E8V443)
  (R)-5-diphosphomevalonate + ATP = isopentenyl diphosphate + ADP + CO2 + phosphate [RHEA:23732]
